# Protein biosynthesis > mRNA quality control > NMD Nonsense-Mediated Decay

Organism: Utricularia gibba
Source: MapMan bin assignment (PLAZA 5.0)

Protein biosynthesis > mRNA quality control > NMD Nonsense-Mediated Decay > eRF1-eRF3 aberrant mRNA detection complex (4):
- unitig_32.g11845
- unitig_32.g11900
- unitig_46.g18702
- unitig_736.g22524

Protein biosynthesis > mRNA quality control > NMD Nonsense-Mediated Decay > SMG1C protein kinase complex (4):
unitig_0.g76 unitig_899.g15359 unitig_0.g75 unitig_0.g2430

Protein biosynthesis > mRNA quality control > NMD Nonsense-Mediated Decay > effector protein (UPF1) (1):
- unitig_22.g5496

Protein biosynthesis > mRNA quality control > NMD Nonsense-Mediated Decay > co-effector protein (UPF2) (1):
- unitig_899.g14816

Protein biosynthesis > mRNA quality control > NMD Nonsense-Mediated Decay > co-effector protein (UPF3) (2):
- unitig_578.g15958
- unitig_8.g4545

Protein biosynthesis > mRNA quality control > NMD Nonsense-Mediated Decay > effector protein (SMG7) (2):
unitig_0.g2662, unitig_748.g7225

Identifier: 17.3.2
Parent bin: Protein biosynthesis > mRNA quality control
Child terms with annotated genes: Protein biosynthesis > mRNA quality control > NMD Nonsense-Mediated Decay > eRF1-eRF3 aberrant mRNA detection complex (4); Protein biosynthesis > mRNA quality control > NMD Nonsense-Mediated Decay > SMG1C protein kinase complex (4); Protein biosynthesis > mRNA quality control > NMD Nonsense-Mediated Decay > effector protein (UPF1) (1); Protein biosynthesis > mRNA quality control > NMD Nonsense-Mediated Decay > co-effector protein (UPF2) (1); Protein biosynthesis > mRNA quality control > NMD Nonsense-Mediated Decay > co-effector protein (UPF3) (2); Protein biosynthesis > mRNA quality control > NMD Nonsense-Mediated Decay > effector protein (SMG7) (2)
